NAD(+) biosynthesis in Paenochrobactrum gallinarii

Class: Cofactor biosynthesis. Proteins placed by automatic annotation (unreviewed entries).

Sub-pathway: iminoaspartate from L-aspartate (dehydrogenase route)
Step 1 of 1: aspartate dehydrogenase (EC 1.4.1.21). Genes: nadX (FHS77_001143, A0A841LYB1)
  L-aspartate + NADP(+) + H2O = oxaloacetate + NH4(+) + NADPH + H(+) [RHEA:11784]
  L-aspartate + NAD(+) + H2O = oxaloacetate + NH4(+) + NADH + H(+) [RHEA:11788]

Sub-pathway: nicotinate D-ribonucleotide from nicotinate
Step 1 of 1: nicotinate phosphoribosyltransferase (EC 6.3.4.21). Genes: pncB (FHS77_001770, A0A841LWG7)
  5-phospho-alpha-D-ribose 1-diphosphate + nicotinate + ATP + H2O = nicotinate beta-D-ribonucleotide + ADP + phosphate + diphosphate [RHEA:36163]

Sub-pathway: quinolinate from L-kynurenine
Step 2 of 3: kynureninase (EC 3.7.1.3). Genes: kynU (FHS77_001934, A0A841M0L5)
  3-hydroxy-L-kynurenine + H2O = 3-hydroxyanthranilate + L-alanine + H(+) [RHEA:25143]
  L-kynurenine + H2O = anthranilate + L-alanine + H(+) [RHEA:16813]
Step 3 of 3: 3-hydroxyanthranilate 3,4-dioxygenase (EC 1.13.11.6). Genes: nbaC (FHS77_001938, A0A841LTE7)
  3-hydroxyanthranilate + O2 = (2Z,4Z)-2-amino-3-carboxymuconate 6-semialdehyde [RHEA:17953]

Sub-pathway: quinolinate from iminoaspartate
Step 1 of 1: quinolinate synthase (EC 2.5.1.72). Genes: nadA (FHS77_001168, A0A841M504)
  iminosuccinate + dihydroxyacetone phosphate = quinolinate + phosphate + 2 H2O + H(+) [RHEA:25888]

Sub-pathway: nicotinate D-ribonucleotide from quinolinate
Step 1 of 1: nicotinate-nucleotide diphosphorylase (carboxylating) (EC 2.4.2.19). Genes: FHS77_001167 (A0A841LRE0)
  nicotinate beta-D-ribonucleotide + CO2 + diphosphate = quinolinate + 5-phospho-alpha-D-ribose 1-diphosphate + 2 H(+) [RHEA:12733]

Sub-pathway: deamido-NAD(+) from nicotinate D-ribonucleotide
Step 1 of 1: nicotinate-nucleotide adenylyltransferase (EC 2.7.7.18). Genes: nadD (FHS77_001901, A0A841LWW0)
  nicotinate beta-D-ribonucleotide + ATP + H(+) = deamido-NAD(+) + diphosphate [RHEA:22860]

Sub-pathway: NAD(+) from deamido-NAD(+) (L-Gln route)
Step 1 of 1: NAD(+) synthase (glutamine-hydrolyzing) (EC 6.3.5.1). Genes: nadE (FHS77_000004, A0A841LQL1)
  deamido-NAD(+) + L-glutamine + ATP + H2O = L-glutamate + AMP + diphosphate + NAD(+) + H(+) [RHEA:24384]
